A KEGG organism pathway
Organism: Rhodococcus qingshengii (Prokaryotes > Bacteria > Actinomycetota > Rhodococcus)
The steps and any description are KEGG's general ones. This genome's genes are matched to them by orthology.

[Genes]
* C1M55_11280: ATP-dependent helicase [K03657; EC 5.6.2.4]
* C1M55_11305: ATP-dependent DNA helicase UvrD2 [K03657; EC 5.6.2.4]
* pcrA (C1M55_22325): DNA helicase PcrA [K03657; EC 5.6.2.4]
* C1M55_20900: exodeoxyribonuclease VII large subunit [K03601; EC 3.1.11.6]
* C1M55_20905: exodeoxyribonuclease VII small subunit [K03602; EC 3.1.11.6]
* C1M55_19000: single-stranded DNA-binding protein [K03111]
* C1M55_29865: single-stranded DNA-binding protein [K03111]
* C1M55_17385: DNA polymerase III subunit alpha [K02337; EC 2.7.7.7]
* C1M55_00010: DNA polymerase III subunit beta [K02338; EC 2.7.7.7]
* dnaN (C1M55_28305): DNA polymerase III subunit beta [K02338; EC 2.7.7.7]
* C1M55_02135: DNA polymerase III subunit gamma and tau [K02343; EC 2.7.7.7]
* holA (C1M55_18580): DNA polymerase III subunit delta [K02340; EC 2.7.7.7]
* C1M55_02865: DNA polymerase III subunit delta' [K02341; EC 2.7.7.7]
* C1M55_25255: 3'-5' exonuclease [K02342; EC 2.7.7.7]
* C1M55_11545: DNA polymerase III subunit epsilon [K02342; EC 2.7.7.7]
* C1M55_17680: hypothetical protein [K02342; EC 2.7.7.7]
* C1M55_12420: NAD-dependent DNA ligase LigA [K01972; EC 6.5.1.2]

This pathway is Mismatch repair - Rhodococcus qingshengii.
KEGG pathway rqi03430
Class: Genetic Information Processing > Replication and repair
